UDP-N-acetyl-alpha-D-glucosamine biosynthesis in Streptococcus pasteurianus ATCC 43144

Class: Nucleotide-sugar biosynthesis. Proteins placed by automatic annotation (unreviewed entries).

Sub-pathway: UDP-N-acetyl-alpha-D-glucosamine from N-acetyl-alpha-D-glucosamine 1-phosphate
Step 1 of 1: UDP-N-acetylglucosamine diphosphorylase (EC 2.7.7.23); glucosamine-1-phosphate N-acetyltransferase (EC 2.3.1.157). Genes: glmU (SGPB_1537, F5X2Q6)
  N-acetyl-alpha-D-glucosamine 1-phosphate + UTP + H(+) = UDP-N-acetyl-alpha-D-glucosamine + diphosphate [RHEA:13509]
  alpha-D-glucosamine 1-phosphate + acetyl-CoA = N-acetyl-alpha-D-glucosamine 1-phosphate + CoA + H(+) [RHEA:13725]
